Glycine biosynthesis in Sandarakinorhabdus cyanobacteriorum

Class: Amino-acid biosynthesis. Proteins placed by automatic annotation (unreviewed entries).

Sub-pathway: glycine from L-serine
Step 1 of 1: glycine hydroxymethyltransferase (EC 2.1.2.1). Genes: glyA (CHU93_15365, A0A255Y7L9)
  (6R)-5,10-methylene-5,6,7,8-tetrahydrofolate + glycine + H2O = (6S)-5,6,7,8-tetrahydrofolate + L-serine [RHEA:15481]
